A KEGG organism pathway
Organism: Cupriavidus taiwanensis (Prokaryotes > Bacteria > Betaproteobacteria > Cupriavidus)
Projected from a reference pathway through KEGG orthologs, so not all of it need apply to this organism.

[Reactions]
  2-Hydroxy-2,4-pentadienoate => 4-Hydroxy-2-oxopentanoate. 2-Hydroxy-2,4-pentadienoate + H2O <=> 4-Hydroxy-2-oxopentanoate (R02601, EC 4.2.1.80). Catalysed by 2-keto-4-pentenoate hydratase: RALTA_B1077; 2-oxopent-4-enoate/cis-2-oxohex-4-enoate hydratase: mhpD (RALTA_B0401).
  4-Hydroxy-2-oxopentanoate => Pyruvate + Acetaldehyde. Acetaldehyde + Pyruvate <=> 4-Hydroxy-2-oxopentanoate (R00750, EC 4.1.3.39). Catalysed by 4-hydroxy-2-oxovalerate/4-hydroxy-2-oxohexanoate aldolase: mhpE (RALTA_B0399).
  Acetaldehyde <=> Acetyl-CoA. Acetaldehyde + CoA + NAD+ <=> Acetyl-CoA + NADH + H+ (R00228, EC 1.2.1.10). Catalysed by acetaldehyde/propanal dehydrogenase: mhpF (RALTA_B0400).
  2-Hydroxy-5-methyl-cis,cis-muconate <=> 2-Oxo-5-methyl-cis-muconate (R05389, EC 5.3.2.6). Catalysed by 4-oxalocrotonate tautomerase: RALTA_A2255, Conserved hypothetical protein (RALTA_A2657).
  2-Hydroxy-cis-hex-2,4-dienoate => 4-Hydroxy-2-oxohexanoic acid. 2-Hydroxy-cis-hex-2,4-dienoate + H2O <=> 4-Hydroxy-2-oxohexanoic acid (R05864, EC 4.2.1.132). Catalysed by 2-oxopent-4-enoate/cis-2-oxohex-4-enoate hydratase: mhpD.
  4-Hydroxy-2-oxohexanoic acid => Pyruvate + Propanal. Propanal + Pyruvate <=> 4-Hydroxy-2-oxohexanoic acid (R05298, EC 4.1.3.43). Catalysed by 4-hydroxy-2-oxovalerate/4-hydroxy-2-oxohexanoate aldolase: mhpE.
  Propanal <=> Propanoyl-CoA. Propanal + NAD+ + CoA <=> Propanoyl-CoA + NADH + H+ (R09097, EC 1.2.1.87). Catalysed by acetaldehyde/propanal dehydrogenase: mhpF.

The pathway described above: Xylene degradation - Cupriavidus taiwanensis
KEGG pathway cti00622
Class: Metabolism > Xenobiotics biodegradation and metabolism
